L-tryptophan biosynthesis in Paraburkholderia panacisoli

Class: Amino-acid biosynthesis. Proteins placed by automatic annotation (unreviewed entries).

Sub-pathway: L-tryptophan from chorismate
Step 1 of 5: anthranilate synthase (EC 4.1.3.27). Genes: trpE (FVF58_28255, A0A5B0GSP1)
  chorismate + L-glutamine = anthranilate + pyruvate + L-glutamate + H(+) [RHEA:21732]
Step 2 of 5: anthranilate phosphoribosyltransferase (EC 2.4.2.18). Genes: trpD (FVF58_28245, A0A5B0GSK9)
  N-(5-phospho-beta-D-ribosyl)anthranilate + diphosphate = 5-phospho-alpha-D-ribose 1-diphosphate + anthranilate [RHEA:11768]
Step 3 of 5: phosphoribosylanthranilate isomerase (EC 5.3.1.24). Genes: trpF (FVF58_14285, A0A5B0H9H3)
  N-(5-phospho-beta-D-ribosyl)anthranilate = 1-(2-carboxyphenylamino)-1-deoxy-D-ribulose 5-phosphate [RHEA:21540]
Step 4 of 5: indole-3-glycerol-phosphate synthase (EC 4.1.1.48). Genes: trpC (FVF58_28240, A0A5B0GSK1)
  1-(2-carboxyphenylamino)-1-deoxy-D-ribulose 5-phosphate + H(+) = (1S,2R)-1-C-(indol-3-yl)glycerol 3-phosphate + CO2 + H2O [RHEA:23476]
Step 5 of 5: tryptophan synthase (EC 4.2.1.20). Genes: trpA (FVF58_14270, A0A5B0H8X1), trpB (FVF58_14280, A0A5B0H9L0)
  (1S,2R)-1-C-(indol-3-yl)glycerol 3-phosphate + L-serine = D-glyceraldehyde 3-phosphate + L-tryptophan + H2O [RHEA:10532]
